A/V-type ATP synthase in Acididesulfobacillus acetoxydans

Genome GCF_902729405.1 (Clostridia); 1 of 8 orthologous groups present.

- NtpH, Archaeal/vacuolar-type H+-ATPase subunit H (COG2811; EC 7.1.2.2): MNU25_RS16470 (WP_240986060.1, 179 aa)
Not found in this genome: NtpA (COG1155), NtpB (COG1156), NtpI (COG1269), NtpE (COG1390), NtpD (COG1394), NtpF (COG1436), NtpC (COG1527)
